Organism: Brassica rapa
Source: MapMan bin assignment (PLAZA 5.0)

Nucleoporin (1):
BraA08t32112Z

Nucleoporin (1):
BraA07t31630Z

MapMan bin: Protein translocation > nucleus > nucleocytoplasmic transport > nuclear pore complex (NPC) > cytoplasmic filaments
Identifier: 23.5.1.1.7
Parent bin: Protein translocation > nucleus > nucleocytoplasmic transport > nuclear pore complex (NPC)
Child terms with annotated genes: Protein translocation > nucleus > nucleocytoplasmic transport > nuclear pore complex (NPC) > cytoplasmic filaments > nucleoporin (NUP214) (1); Protein translocation > nucleus > nucleocytoplasmic transport > nuclear pore complex (NPC) > cytoplasmic filaments > nucleoporin (CG1) (1)
